Enzyme: Rheb
Organism: Mus musculus (translated from human by orthology)
Modification: phosphorylation
Protein name: GTP-binding protein Rheb

Substrates and sites (the sources may list a subunit or partner of the modifying enzyme):
- Braf: Ser431 [HPRD, KEA, PhosphoSite, phosphoELM; PMID 16803888, 18452278, 18669648, 18691976, 19651622, 20068231, 20166139]; Ser483 [HPRD, KEA, PhosphoSite, phosphoELM; PMID 16803888, 18452278, 18669648, 18691976, 19651622, 20068231, 20166139]
- Raf1: Ser338 [HPRD, KEA, PhosphoSite, phosphoELM; PMID 16803888]